Nutrient uptake > nitrogen assimilation > nitrate uptake system > nitrate-CPK-NLP signalling network > transcription factor (NLP6/7)
Medicago truncatula, MapMan bin assignment (PLAZA 5.0)

Identifier: 25.1.2.4.2
Parent bin: Nutrient uptake > nitrogen assimilation > nitrate uptake system > nitrate-CPK-NLP signalling network

Genes assigned to this bin (2):
- Medtr0022s0430
- Medtr1g100970
